Glutathione metabolism - Corynebacterium glutamicum ATCC 13032 (Bielefeld)
KEGG pathway cgb00480
Organism: Corynebacterium glutamicum ATCC 13032 (Bielefeld) (Prokaryotes > Bacteria > Actinomycetota > Corynebacterium)
Projected from a reference pathway through KEGG orthologs, so not all of it need apply to this organism.
Class: Metabolism > Metabolism of other amino acids

Reactions
  L-Glutamate => gamma-L-Glutamyl-L-cysteine. ATP + L-Glutamate + L-Cysteine <=> ADP + Orthophosphate + gamma-L-Glutamyl-L-cysteine (R00894, EC 6.3.2.2). Catalysed by glutamate---cysteine ligase / carboxylate-amine ligase: cg3031.
  5-Oxoproline => L-Glutamate. ATP + 5-Oxoproline + 2 H2O <=> ADP + Orthophosphate + L-Glutamate (R00251, EC 3.5.2.9). Catalysed by 5-oxoprolinase (ATP-hydrolysing) subunit A: cg1141.
  Glutathione => Glutathione disulfide. Hydrogen peroxide + 2 Glutathione <=> Glutathione disulfide + 2 H2O (R00274, EC 1.11.1.9). Catalysed by glutathione peroxidase: gpx (cg2867).
  Glutathione => Cys-Gly + L-Glutamate. Glutathione + H2O <=> Cys-Gly + L-Glutamate (R00494, EC 3.4.19.13). Catalysed by gamma-glutamyltranspeptidase / glutathione hydrolase: ggtB (cg1090).
  Cys-Gly => Glycine + L-Cysteine. Cys-Gly + H2O <=> L-Cysteine + Glycine (R00899, EC 3.4.11.1, 3.4.11.2). Catalysed by leucyl aminopeptidase: pepB (cg2419); aminopeptidase N: pepN (cg2662).
  Glutathione + L-Amino acid => (5-L-Glutamyl)-L-amino acid + Cys-Gly. Glutathione + L-Amino acid <=> Cys-Gly + (5-L-Glutamyl)-L-amino acid (R01262, EC 2.3.2.2). Catalysed by gamma-glutamyltranspeptidase / glutathione hydrolase: ggtB.
  R-S-Glutathione => R-S-Cysteinylglycine + L-Glutamate. R-S-Glutathione + H2O <=> R-S-Cysteinylglycine + L-Glutamate (R03916, EC 2.3.2.2). Catalysed by gamma-glutamyltranspeptidase / glutathione hydrolase: ggtB.
  R-S-Cysteinylglycine => S-Substituted L-cysteine + Glycine. R-S-Cysteinylglycine + H2O <=> S-Substituted L-cysteine + Glycine (R04951, EC 3.4.11.1, 3.4.11.2). Catalysed by leucyl aminopeptidase: pepB; aminopeptidase N: pepN.
  NADP+ => NADPH. Isocitrate + NADP+ <=> 2-Oxoglutarate + CO2 + NADPH + H+ (R00267, EC 1.1.1.42). Catalysed by isocitrate dehydrogenase: icd (cg0766).
  NADP+ => NADPH. 6-Phospho-D-gluconate + NADP+ <=> D-Ribulose 5-phosphate + CO2 + NADPH + H+ (R01528, EC 1.1.1.44). Catalysed by 6-phosphogluconate dehydrogenase: gnd (cg1643).
  NADP+ => NADPH. beta-D-Glucose 6-phosphate + NADP+ <=> D-Glucono-1,5-lactone 6-phosphate + NADPH + H+ (R02736, EC 1.1.1.363, 1.1.1.49). Catalysed by glucose-6-phosphate 1-dehydrogenase: zwf (cg1778).
  Putrescine => Spermidine. S-Adenosylmethioninamine + Putrescine <=> 5'-Methylthioadenosine + Spermidine (R01920, EC 2.5.1.16). Catalysed by spermidine synthase: speE (cg2990).
  Cadaverine => Aminopropylcadaverine. S-Adenosylmethioninamine + Cadaverine <=> 5'-Methylthioadenosine + Aminopropylcadaverine (R08359, EC 2.5.1.16). Catalysed by spermidine synthase: speE.
